Energy Metabolism in Methylosinus trichosporium OB3b
Subsystem of EMBL GEMs Methylosinus trichosporium OB3b, a genome-scale metabolic model of Methylosinus trichosporium OB3b. It holds 8 reactions and 7 genes.
The model file names no subsystems; reactions are grouped by the subsystem or pathway that their identifiers have in BiGG, VMH, KEGG or MetaCyc, so a group may be only a fragment of its pathway.

- 2 Fe3+ [extracellular space] + Ubiquinol [cytosol] -> 2 Fe2+ [extracellular space] + 2 H+ [extracellular space] + Ubiquinone [cytosol]. Quinon:iron(III) oxidoreductase, no gene assigned.
- 3 H+ + NADH + Ferredoxin (reduced form 4:2) -> 2 H2 + NAD+ + Ferredoxin (oxidized form 4:2) in the cytosol. Ferredoxin NADH linked hydrogenase, no gene assigned.
- FADH2 + 2 NAD+ + Ferredoxin (reduced form 4:2) <-> FAD + 2 NADH + Ferredoxin (oxidized form 4:2) in the cytosol. NAD:FAD oxidoreductase, encoded by WP_004448294.1 and WP_004448295.1.
- 2 H+ [cytosol] + H2 [cytosol] + Menaquinone 8 [cytosol] -> Menaquinol 8 [cytosol] + 2 H+ [extracellular space]. Hydrogenase (menaquinone8: 2 protons), encoded by WP_003612198.1 and WP_003612200.1 and WP_051418795.1.
- Menaquinol 8 [cytosol] + 2 Ferricytochrome b [cytosol] -> Menaquinone 8 [cytosol] + 2 H+ [periplasm] + 2 Ferrocytochrome c C42H53FeN8O6S2 [cytosol]. Cytochrome b Menaquinone oxidoreductase, no gene assigned.
- Ferrocytochrome c C42H53FeN8O6S2 + Ferricytochrome c <-> Ferricytochrome b + Ferrocytochrome C in the cytosol. Cytochrome b Cytochrome c electron transfer, encoded by WP_003610854.1.
- 4 H+ [cytosol] + 0.5 O2 [cytosol] + 2 Ferrocytochrome C [cytosol] -> H2O [cytosol] + 2 H+ [periplasm] + 2 Ferricytochrome c [cytosol]. Cytochrome-c oxidase (2 protons translocated) periplasm (EC 1.9.3.1), no gene assigned.
- 3 H+ [cytosol] + NADH [cytosol] + Ubiquinone [cytosol] -> NAD+ [cytosol] + 2 H+ [extracellular space] + Ubiquinol [cytosol]. NADH dehydrogenase, encoded by WP_004448269.1.